Organism: Escherichia coli K-12 sub MG1655, genome GCF_000005845.2 (Gammaproteobacteria); 8 of 8 orthologous groups of one pathway present.

- PlsB, Glycerol-3-phosphate O-acyltransferase (COG2937; EC 2.3.1.15): b4041 (NP_418465.4, 807 aa)
- PlsC, 1-acyl-sn-glycerol-3-phosphate acyltransferase (COG0204; EC 2.3.1.51): b2836 (NP_417313.1, 719 aa), b3018 (NP_417490.1, 245 aa), b3862 (NP_418299.1, 310 aa)
- CdsA, CDP-diglyceride synthetase (COG0575; EC 2.7.7.41): b0175 (NP_414717.2, 285 aa)
- Cls, Phosphatidylserine/phosphatidylglycerophosphate/cardiolipin synthase (COG1502; EC 2.7.8.8): b0789 (NP_415310.1, 413 aa), b1046 (NP_415564.2, 473 aa), b1249 (NP_415765.1, 486 aa), b2585 (NP_417080.4, 451 aa)
- Psd, Phosphatidylserine decarboxylase (COG0688; EC 4.1.1.65): b4160 (NP_418584.1, 322 aa)
- PgsA, Phosphatidylglycerophosphate synthase (COG0558; EC 2.7.8.5): b1408 (NP_415926.4, 201 aa), b1758 (NP_416272.2, 206 aa), b1912 (NP_416422.1, 182 aa)
- PgpA, Phosphatidylglycerophosphatase A (COG1267; EC 3.1.3.27): b0418 (NP_414952.1, 172 aa)
- PgpB, Membrane-associated phospholipid phosphatase (COG0671; EC 3.1.3.27): b0841 (NP_415362.1, 198 aa), b1278 (NP_415794.1, 254 aa), b1411 (NP_415929.1, 430 aa)

Pathway or system: Phospholipid biosynthesis.
